Carbohydrate-active enzymes of one genome, by CAZy family (locus or protein name [GenBank protein]).
Glycoside Hydrolases (GH) in 68 proteins; GlycosylTransferases (GT) in 47 proteins; Polysaccharide Lyases (PL) in 1 proteins; Carbohydrate Esterases (CE) in 5 proteins; Carbohydrate-Binding Modules (CBM) in 13 proteins

GH1 (8): AWN66_24510 [AMA18698.1]; AWN66_22405 [AMA18298.1]; AWN66_09430 [AMA15905.1]; AWN66_21955 [AMA18213.1]; AWN66_03415 [AMA14773.1]; AWN66_23425 [AMA18495.1]; AWN66_26015 [AMA18978.1]; AWN66_23340 [AMA18478.1]
GH2 (1): AWN66_06640 [AMA15382.1]
GH3 (2): AWN66_26055 [AMA18985.1]; AWN66_08050 [AMA15649.1]
GH4 (7): AWN66_15035 [AMA19182.1]; AWN66_05015 [AMA15076.1]; AWN66_15800 [AMA17072.1]; AWN66_06710 [AMA15396.1]; AWN66_07125 [AMA15473.1]; AWN66_18285 [AMA17522.1]; AWN66_17915 [AMA17452.1]
GH5+CBM35 (1): AWN66_23335 [AMA18477.1]
GH8 (2): AWN66_18980 [AMA17653.1]; AWN66_18940 [AMA17645.1]
GH13 (4): AWN66_18700 (MalS) [AMA17600.1]; AWN66_15025 [AMA16934.1]; AWN66_00875 [AMA14308.1]; AWN66_04065 [AMA14897.1]
GH18 (1): AWN66_07305 [AMA15508.1]
GH23 (5): AWN66_01490 (EmtA) [AMA14422.1]; AWN66_21675 (MltC) [AMA18158.1]; AWN66_13920 [AMA19168.1]; AWN66_16125 [AMA17131.1]; AWN66_24220 [AMA18641.1]
GH23+CBM50+CBM50 (1): AWN66_12725 (MltD) [AMA16516.1]
GH24 (2): AWN66_21135 [AMA18058.1]; AWN66_07730 [AMA15590.1]
GH31 (2): AWN66_18275 [AMA17520.1]; AWN66_09400 [AMA15900.1]
GH32 (2): AWN66_22345 [AMA19238.1]; AWN66_11240 [AMA16233.1]
GH36 (1): AWN66_17365 [AMA17349.1]
GH37 (2): AWN66_01500 (TreA) [AMA14424.1]; AWN66_19050 (TreF) [AMA17667.1]
GH42 (2): AWN66_11660 [AMA16313.1]; AWN66_15240 [AMA16973.1]
GH43 (1): AWN66_13315 [AMA16619.1]
GH43+CBM91 (2): AWN66_21535 [AMA18135.1]; AWN66_14610 [AMA16859.1]
GH53 (1): AWN66_11665 [AMA16314.1]
GH77 (1): AWN66_19470 (MalQ) [AMA17748.1]
GH78 (1): AWN66_04140 [AMA14912.1]
GH102 (1): AWN66_22835 (MltA) [AMA18381.1]
GH103 (1): AWN66_23515 [AMA18513.1]
GH105 (1): AWN66_01035 [AMA14337.1]
GH108 (2): AWN66_00655 [AMA14269.1]; AWN66_25095 [AMA18803.1]
GH186 (2): AWN66_08260 (MdoG) [AMA15691.1]; AWN66_03500 (MdoD) [AMA14790.1]
GHnc (7): AWN66_27245 [AMA19423.1]; AWN66_00370 [AMA14221.1]; AWN66_18705 [AMA17601.1]; AWN66_26470 [AMA19279.1]; AWN66_06510 (fragment) [AMA15359.1]; AWN66_06505 (fragment) [AMA15358.1]; AWN66_08095 [AMA15658.1]
GT2 (11): AWN66_15740 [AMA17061.1]; AWN66_08255 [AMA15690.1]; AWN66_19170 [AMA17689.1]; AWN66_18920 [AMA17641.1]; AWN66_00075 [AMA14167.1]; AWN66_18520 [AMA17564.1]; AWN66_06610 [AMA15376.1]; AWN66_18585 [AMA17577.1]; AWN66_18970 (BcsA) [AMA17651.1]; AWN66_18510 [AMA17562.1]; AWN66_00065 [AMA14165.1]
GT4 (6): AWN66_08655 [AMA15765.1]; AWN66_18530 [AMA17566.1]; AWN66_18525 [AMA17565.1]; AWN66_26365 [AMA19042.1]; AWN66_26370 [AMA19043.1]; AWN66_00070 [AMA14166.1]
GT4+GT2 (1): AWN66_14630 [AMA16863.1]
GT5 (1): AWN66_19430 (GlgA) [AMA17740.1]
GT9 (5): AWN66_18545 [AMA17569.1]; AWN66_18565 [AMA17573.1]; AWN66_18560 [AMA17572.1]; AWN66_07415 [AMA15530.1]; AWN66_18535 [AMA17567.1]
GT19 (1): AWN66_12880 (LpxB) [AMA16540.1]
GT20 (1): AWN66_01020 [AMA14334.1]
GT26 (1): AWN66_16895 [AMA17264.1]
GT28 (1): AWN66_13420 (MurG) [AMA16640.1]
GT30 (1): AWN66_18515 [AMA17563.1]
GT35 (3): AWN66_19435 [AMA17741.1]; AWN66_19465 [AMA17747.1]; AWN66_08600 [AMA15756.1]
GT51 (4): AWN66_20335 (MtgA) [AMA17909.1]; AWN66_24385 [AMA18673.1]; AWN66_13035 (MrcB) [AMA16568.1]; AWN66_19570 (MrcA) [AMA17766.1]
GT56 (1): AWN66_16905 [AMA17266.1]
GT73 (1): AWN66_18555 [AMA17571.1]
GT83 (1): AWN66_19185 (ArnT) [AMA17692.1]
GT111+GT8 (1): AWN66_00055 [AMA14163.1]
GT119 (2): AWN66_13425 [AMA16641.1]; AWN66_10405 [AMA16072.1]
GT120 (1): AWN66_16900 [AMA17265.1]
GT121 (1): AWN66_18550 [AMA17570.1]
GTnc (1): AWN66_26375 [AMA19044.1]
PL22 (1): AWN66_22310 [AMA18280.1]
CE4 (1): AWN66_04340 [AMA14950.1]
CE4+GH153 (1): AWN66_15735 (PgaB) [AMA19191.1]
CE8 (1): AWN66_09740 [AMA15965.1]
CE9 (1): AWN66_10240 (NagA) [AMA16048.1]
CE11 (1): AWN66_13390 (LpxC) [AMA16634.1]
CBM34+GH13 (1): AWN66_12115 [AMA16402.1]
CBM41+CBM48+GH13 (1): AWN66_13055 [AMA16571.1]
CBM48+GH13 (2): AWN66_19415 [AMA17737.1]; AWN66_19420 [AMA17738.1]
CBM50 (4): AWN66_04680 [AMA15013.1]; AWN66_01125 [AMA14355.1]; AWN66_23165 (NlpD) [AMA18444.1]; AWN66_22045 [AMA18230.1]

This is Klebsiella pneumoniae subsp. pneumoniae NUHL24835.